One subsystem of EMBL GEMs bacterium A52C2, a genome-scale metabolic model of bacterium A52C2: 128 reactions and 136 genes.
The model file names no subsystems; reactions are grouped by the subsystem or pathway that their identifiers have in BiGG, VMH, KEGG or MetaCyc, so a group may be only a fragment of its pathway.

1. 3,4DHBZ1t LPAREN pp RPAREN
   H+ [periplasm] + 3,4-Dihydroxybenzoate [periplasm] <-> H+ [cytosol] + 3,4-Dihydroxybenzoate [cytosol]
   Genes: WP_092497200.1

2. 3OXOADPt LPAREN pp RPAREN
   H+ [periplasm] + 3-Oxoadipate [periplasm] <-> H+ [cytosol] + 3-Oxoadipate [cytosol]
   Genes: WP_092494895.1

3. 4-hydroxybenzoaldehyde transport in via proton symport  (periplasm)
   H+ [periplasm] + 4-Hydroxybenzaldehyde [periplasm] -> H+ [cytosol] + 4-Hydroxybenzaldehyde [cytosol]

4. 4 hydroxyphenylacetate transport in via proton symport periplasm
   H+ [periplasm] + 4-Hydroxyphenylacetate [periplasm] -> H+ [cytosol] + 4-Hydroxyphenylacetate [cytosol]
   Genes: WP_092495152.1 or WP_092495767.1

5. 4-hydroxy-L-threonine transport
   H+ [periplasm] + 4-Hydroxy-L-threonine [periplasm] <-> 4-Hydroxy-L-threonine [cytosol] + H+ [cytosol]

6. Adenine transport via proton symport (reversible) (periplasm)
   Adenine [periplasm] + H+ [periplasm] <-> Adenine [cytosol] + H+ [cytosol]
   Genes: WP_092499753.1

7. D-alanyl-D-alanine (DalaDala) transport via ABC system (periplasm)
   ATP [cytosol] + H2O [cytosol] + D-Alanyl-D-alanine [periplasm] -> ADP [cytosol] + D-Alanyl-D-alanine [cytosol] + H+ [cytosol] + Phosphate [cytosol]
   Genes: WP_092496909.1 and WP_092496910.1 and WP_092496912.1 and WP_092496913.1 and WP_092497013.1

8. Arsenite transporter via sodium antiport (periplasm)
   Arsenite [cytosol] + Sodium [periplasm] -> Sodium [cytosol] + Arsenite [periplasm]

9. Arsenate reversible transport via symport (periplasm)
   H+ [periplasm] + Arsenate [periplasm] <-> Arsenate [cytosol] + H+ [cytosol]
   Genes: WP_092498929.1

10. L-aspartate transport via ABC system (periplasm), EC 3.6.3.21
   ATP [cytosol] + H2O [cytosol] + L-Aspartate [periplasm] -> ADP [cytosol] + L-Aspartate [cytosol] + H+ [cytosol] + Phosphate [cytosol]
   Genes: WP_092495342.1 and WP_092495343.1 and WP_092495344.1 and WP_092495345.1

11. Benzyl alcohol transport in via proton symport (periplasm)
   H+ [periplasm] + Benzyl alcohol [periplasm] -> H+ [cytosol] + Benzyl alcohol [cytosol]

12. Benzoate transport in via proton symport (periplasm)
   H+ [periplasm] + Benzoate [periplasm] -> H+ [cytosol] + Benzoate [cytosol]
   Genes: WP_092495534.1

13. Catechol transport via diffusion   periplasm
   Catechol [periplasm] <-> Catechol [cytosol]

14. L-Cysteinylglycine (Cys-Gly) transport via ABC system (periplasm)
   ATP [cytosol] + H2O [cytosol] + Cys-Gly [periplasm] -> ADP [cytosol] + Cys-Gly [cytosol] + H+ [cytosol] + Phosphate [cytosol]
   Genes: WP_092496909.1 and WP_092496910.1 and WP_092496912.1 and WP_092496913.1 and WP_092497013.1

15. Choline transport via ABC system (periplasm)
   ATP [cytosol] + H2O [cytosol] + Choline [periplasm] -> ADP [cytosol] + Choline [cytosol] + H+ [cytosol] + Phosphate [cytosol]
   Genes: WP_092494954.1 and WP_092494955.1 and WP_092495174.1 and WP_092495175.1

16. CO2 transporter via diffusion (periplasm)
   CO2 [periplasm] <-> CO2 [cytosol]
   Genes: none (spontaneous)

17. L-carnitine outward transport (H+ antiport)
   L-Carnitine [periplasm] + H+ [periplasm] <-> L-Carnitine [cytosol] + H+ [cytosol]
   Genes: WP_092494895.1

18. Chromate transport via ABC system (periplasm)
   ATP [cytosol] + H2O [cytosol] + Chromate [periplasm] -> ADP [cytosol] + H+ [cytosol] + Phosphate [cytosol] + Chromate [cytosol]
   Genes: WP_092497122.1 and WP_092497457.1 and WP_092497459.1 and WP_092497627.1

19. Cyanate transport via proton symport (periplasm)
   Cyanate [periplasm] + H+ [periplasm] -> Cyanate [cytosol] + H+ [cytosol]
   Genes: WP_092495099.1

20. 1-deoxy-d-xyluose transport
   H+ [periplasm] + 1-deoxy-D-xylulose [periplasm] -> 1-deoxy-D-xylulose [cytosol] + H+ [cytosol]

21. Ethanol reversible transport via diffusion (periplasm)
   Ethanol [periplasm] <-> Ethanol [cytosol]
   Genes: none (spontaneous)

22. Iron (II) transport via ABC system (GTP) (periplasm)
   GTP [cytosol] + H2O [cytosol] + Fe2+ [periplasm] -> Fe2+ [cytosol] + GDP [cytosol] + H+ [cytosol] + Phosphate [cytosol]
   Genes: WP_092498837.1

23. Iron (III) transport via ABC system (GTP) (periplasm)
   GTP [cytosol] + H2O [cytosol] + Fe3+ [periplasm] -> Fe3+ [cytosol] + GDP [cytosol] + H+ [cytosol] + Phosphate [cytosol]
   Genes: WP_092498837.1

24. Enterochelin transport (secretion)
   Enterochelin [cytosol] + H+ [periplasm] -> H+ [cytosol] + Enterochelin [periplasm]
   Genes: WP_092497939.1

25. Formamide transport
   Formamide [cytosol] <-> Formamide [periplasm]

26. D-galactose transport via ABC system (periplasm), EC 3.6.3.17
   ATP [cytosol] + H2O [cytosol] + D-Galactose [periplasm] -> ADP [cytosol] + D-Galactose [cytosol] + H+ [cytosol] + Phosphate [cytosol]
   Genes: (WP_092495800.1 and WP_092497766.1 and WP_092497770.1 and WP_092497772.1) or (WP_092497766.1 and WP_092497768.1 and WP_092497770.1 and WP_092497772.1)

27. L-galactonate transport via proton symport (periplasm)
   L-Galactonate [periplasm] + H+ [periplasm] -> L-Galactonate [cytosol] + H+ [cytosol]
   Genes: WP_092497164.1

28. D-galactonate transport via proton symport (periplasm)
   D-Galactonate [periplasm] + H+ [periplasm] -> D-Galactonate [cytosol] + H+ [cytosol]
   Genes: WP_092499465.1

29. D-galactarte transport via proton symport, reversible (periplasm)
   D-Galactarate [periplasm] + H+ [periplasm] <-> D-Galactarate [cytosol] + H+ [cytosol]
   Genes: WP_092495846.1

30. D-glucose transport via ABC system (periplasm), EC 3.6.3.17
   ATP [cytosol] + H2O [cytosol] + D-Glucose [periplasm] -> ADP [cytosol] + D-Glucose [cytosol] + H+ [cytosol] + Phosphate [cytosol]
   Genes: WP_092496649.1 and WP_092496650.1 and WP_092496651.1 and WP_092496770.1

31. D-gluconate transport via proton symport, reversible (periplasm)
   D-Gluconate [periplasm] + H+ [periplasm] <-> D-Gluconate [cytosol] + H+ [cytosol]

32. D-glucarate transport via proton symport, reversible (periplasm)
   D-Glucarate [periplasm] + H+ [periplasm] <-> D-Glucarate [cytosol] + H+ [cytosol]
   Genes: WP_092495846.1

33. D-glucuronate transport via proton symport, reversible (periplasm)
   D-Glucuronate [periplasm] + H+ [periplasm] <-> D-Glucuronate [cytosol] + H+ [cytosol]

34. L-glutamate transport via ABC system (periplasm), EC 3.6.3.21
   ATP [cytosol] + H2O [cytosol] + L-Glutamate [periplasm] -> ADP [cytosol] + L-Glutamate [cytosol] + H+ [cytosol] + Phosphate [cytosol]
   Genes: WP_092495342.1 and WP_092495343.1 and WP_092495344.1 and WP_092495345.1

35. Glycine betaine transport via ABC system (periplasm)
   ATP [cytosol] + H2O [cytosol] + Glycine betaine [periplasm] -> ADP [cytosol] + Glycine betaine [cytosol] + H+ [cytosol] + Phosphate [cytosol]
   Genes: (WP_092496531.1 and WP_092496532.1 and WP_092496533.1) or (WP_092494954.1 and WP_092494955.1 and WP_092495174.1 and WP_092495175.1)

36. Glycine betaine transport via proton symport (periplasm)
   Glycine betaine [periplasm] + H+ [periplasm] -> Glycine betaine [cytosol] + H+ [cytosol]
   Genes: WP_092494895.1

37. Glycerol-3-phosphate : phosphate antiporter (periplasm)
   Phosphate [cytosol] + Glycerol 3-phosphate [periplasm] -> Glycerol 3-phosphate [cytosol] + Phosphate [periplasm]

38. Glycerol transport via channel (periplasm)
   Glycerol [cytosol] <-> Glycerol [periplasm]
   Genes: none (spontaneous)

39. Guanine transport in via proton symport (periplasm)
   Guanine [periplasm] + H+ [periplasm] -> Guanine [cytosol] + H+ [cytosol]
   Genes: WP_092499753.1

40. H2O transport via diffusion (periplasm)
   H2O [periplasm] <-> H2O [cytosol]
   Genes: none (spontaneous)

41. Hydrogen transport diffusion (periplasm)
   H2 [periplasm] <-> H2 [cytosol]
   Genes: none (spontaneous)

42. L-histidine transport via ABC system (periplasm), EC 3.6.3.21
   ATP [cytosol] + H2O [cytosol] + L-Histidine [periplasm] -> ADP [cytosol] + H+ [cytosol] + L-Histidine [cytosol] + Phosphate [cytosol]
   Genes: (WP_092495358.1 and WP_092497858.1) or (WP_092495342.1 and WP_092495343.1 and WP_092495344.1 and WP_092495345.1) or (WP_092495195.1 and WP_092495196.1 and WP_092495197.1 and WP_092495198.1 and WP_092495201.1)

43. L-homoserineserine efflux via proton symport
   L-Homoserine [cytosol] + H+ [periplasm] -> H+ [cytosol] + L-Homoserine [periplasm]
   Genes: WP_092496482.1 or WP_092497836.1

44. Hypoxanthine transport in via proton symport (periplasm)
   H+ [periplasm] + Hypoxanthine [periplasm] -> H+ [cytosol] + Hypoxanthine [cytosol]
   Genes: WP_092499753.1

45. L-isoleucine transport via ABC system (periplasm)
   ATP [cytosol] + H2O [cytosol] + L-Isoleucine [periplasm] -> ADP [cytosol] + H+ [cytosol] + L-Isoleucine [cytosol] + Phosphate [cytosol]
   Genes: (WP_092495342.1 and WP_092495343.1 and WP_092495344.1 and WP_092495345.1) or (WP_092495476.1 and WP_092495478.1 and WP_092495479.1 and WP_092495480.1 and WP_092495481.1) or (WP_092495478.1 and WP_092495479.1 and WP_092495480.1 and WP_092495481.1 and WP_092495877.1)

46. KDO(2)-lipid IV A transport via ABC system (periplasm)
   ATP [cytosol] + H2O [cytosol] + KDO(2)-lipid IV(A) [cytosol] -> ADP [cytosol] + H+ [cytosol] + Phosphate [cytosol] + KDO(2)-lipid IV(A) [periplasm]
   Genes: WP_092496098.1 or WP_092496829.1

47. L-leucine transport via ABC system (periplasm)
   ATP [cytosol] + H2O [cytosol] + L-Leucine [periplasm] -> ADP [cytosol] + H+ [cytosol] + L-Leucine [cytosol] + Phosphate [cytosol]
   Genes: (WP_092495342.1 and WP_092495343.1 and WP_092495344.1 and WP_092495345.1) or (WP_092495478.1 and WP_092495479.1 and WP_092495480.1 and WP_092495481.1) or (WP_092495195.1 and WP_092495196.1 and WP_092495197.1 and WP_092495198.1 and WP_092495201.1) or (WP_092495476.1 and WP_092495478.1 and WP_092495479.1 and WP_092495480.1 and WP_092495481.1) or (WP_092495478.1 and WP_092495479.1 and WP_092495480.1 and WP_092495481.1 and WP_092495655.1) or (WP_092495478.1 and WP_092495479.1 and WP_092495480.1 and WP_092495481.1 and WP_092495877.1)

48. Methanol reversible transport via diffusion (periplasm)
   Methanol [periplasm] <-> Methanol [cytosol]
   Genes: none (spontaneous)

49. L-methionine transport via ABC system (periplasm)
   ATP [cytosol] + H2O [cytosol] + L-Methionine [periplasm] -> ADP [cytosol] + H+ [cytosol] + L-Methionine [cytosol] + Phosphate [cytosol]
   Genes: (WP_092499406.1 and WP_092499408.1) or (WP_092499406.1 and WP_092499408.1 and WP_092499434.1) or (WP_092495342.1 and WP_092495343.1 and WP_092495344.1 and WP_092495345.1)

50. Methanesulfonate transport via ABC system (periplasm)
   ATP [cytosol] + H2O [cytosol] + Methanesulfonate [periplasm] -> ADP [cytosol] + H+ [cytosol] + Methanesulfonate [cytosol] + Phosphate [cytosol]
   Genes: (WP_092495117.1 and WP_092497104.1 and WP_092497106.1) or (WP_092495118.1 and WP_092495885.1 and WP_092496699.1) or (WP_092497104.1 and WP_092497106.1 and WP_092497108.1)

51. Nitrate transport in via proton symport (periplasm)
   H+ [periplasm] + Nitrate [periplasm] -> H+ [cytosol] + Nitrate [cytosol]
   Genes: WP_092496100.1

52. Oxaloacetate transport via proton symport 2 H  periplasm
   2 H+ [periplasm] + Oxaloacetate [periplasm] -> 2 H+ [cytosol] + Oxaloacetate [cytosol]
   Genes: WP_092497836.1

53. Ornithine transport via ABC system (periplasm), EC 3.6.3.21
   ATP [cytosol] + H2O [cytosol] + Ornithine [periplasm] -> ADP [cytosol] + H+ [cytosol] + Ornithine [cytosol] + Phosphate [cytosol]
   Genes: WP_092494935.1 and WP_092495035.1 and WP_092495037.1 and WP_092495038.1

54. Phosphatidate transport via ABC system (n-C12:0, periplasm)
   ATP [cytosol] + H2O [cytosol] + 1,2-didodecanoyl-sn-glycerol 3-phosphate [cytosol] -> ADP [cytosol] + H+ [cytosol] + Phosphate [cytosol] + 1,2-didodecanoyl-sn-glycerol 3-phosphate [periplasm]
   Genes: WP_092496098.1 or WP_092496829.1

55. Phosphatidate transport via ABC system (n-C14:0, periplasm)
   ATP [cytosol] + H2O [cytosol] + 1,2-ditetradecanoyl-sn-glycerol 3-phosphate [cytosol] -> ADP [cytosol] + H+ [cytosol] + Phosphate [cytosol] + 1,2-ditetradecanoyl-sn-glycerol 3-phosphate [periplasm]
   Genes: WP_092496098.1 or WP_092496829.1

56. Phosphatidate transport via ABC system (n-C14:1, periplasm)
   ATP [cytosol] + H2O [cytosol] + 1,2-ditetradec-7-enoyl-sn-glycerol 3-phosphate [cytosol] -> ADP [cytosol] + H+ [cytosol] + Phosphate [cytosol] + 1,2-ditetradec-7-enoyl-sn-glycerol 3-phosphate [periplasm]
   Genes: WP_092496098.1 or WP_092496829.1

57. Phosphatidate transport via ABC system (n-C16:0, periplasm)
   ATP [cytosol] + H2O [cytosol] + 1,2-dihexadecanoyl-sn-glycerol 3-phosphate [cytosol] -> ADP [cytosol] + H+ [cytosol] + Phosphate [cytosol] + 1,2-dihexadecanoyl-sn-glycerol 3-phosphate [periplasm]
   Genes: WP_092496098.1 or WP_092496829.1

58. Phosphatidate transport via ABC system (n-C16:1, periplasm)
   ATP [cytosol] + H2O [cytosol] + 1,2-dihexadec-9-enoyl-sn-glycerol 3-phosphate [cytosol] -> ADP [cytosol] + H+ [cytosol] + Phosphate [cytosol] + 1,2-dihexadec-9-enoyl-sn-glycerol 3-phosphate [periplasm]
   Genes: WP_092496098.1 or WP_092496829.1

59. Phosphatidate transport via ABC system (n-C18:0, periplasm)
   ATP [cytosol] + H2O [cytosol] + 1,2-dioctadecanoyl-sn-glycerol 3-phosphate [cytosol] -> ADP [cytosol] + H+ [cytosol] + Phosphate [cytosol] + 1,2-dioctadecanoyl-sn-glycerol 3-phosphate [periplasm]
   Genes: WP_092496098.1 or WP_092496829.1

60. Phosphatidate transport via ABC system (n-C18:1, periplasm)
   ATP [cytosol] + H2O [cytosol] + 1,2-dioctadec-11-enoyl-sn-glycerol 3-phosphate [cytosol] -> ADP [cytosol] + H+ [cytosol] + Phosphate [cytosol] + 1,2-dioctadec-11-enoyl-sn-glycerol 3-phosphate [periplasm]
   Genes: WP_092496098.1 or WP_092496829.1

61. Phosphatidylethanolamine transport via ABC system (n-C12:0, periplasm)
   ATP [cytosol] + H2O [cytosol] + Phosphatidylethanolamine (didodecanoyl, n-C12:0) [cytosol] -> ADP [cytosol] + H+ [cytosol] + Phosphate [cytosol] + Phosphatidylethanolamine (didodecanoyl, n-C12:0) [periplasm]
   Genes: WP_092496098.1 or WP_092496829.1 or WP_092497124.1

62. Phosphatidylethanolamine transport via ABC system (n-C14:0, periplasm)
   ATP [cytosol] + H2O [cytosol] + Phosphatidylethanolamine (ditetradecanoyl, n-C14:0) [cytosol] -> ADP [cytosol] + H+ [cytosol] + Phosphate [cytosol] + Phosphatidylethanolamine (ditetradecanoyl, n-C14:0) [periplasm]
   Genes: WP_092496098.1 or WP_092496829.1

63. Phosphatidylethanolamine transport via ABC system (n-C14:1, periplasm)
   ATP [cytosol] + H2O [cytosol] + Phosphatidylethanolamine (ditetradec-7-enoyl, n-C14:1) [cytosol] -> ADP [cytosol] + H+ [cytosol] + Phosphate [cytosol] + Phosphatidylethanolamine (ditetradec-7-enoyl, n-C14:1) [periplasm]
   Genes: WP_092496098.1 or WP_092496829.1

64. Phosphatidylethanolamine transport via ABC system (n-C16:0, periplasm)
   ATP [cytosol] + H2O [cytosol] + Phosphatidylethanolamine (dihexadecanoyl, n-C16:0) [cytosol] -> ADP [cytosol] + H+ [cytosol] + Phosphate [cytosol] + Phosphatidylethanolamine (dihexadecanoyl, n-C16:0) [periplasm]
   Genes: WP_092496098.1 or WP_092496829.1 or WP_092497124.1

65. Phosphatidylethanolamine transport via ABC system (n-C16:1, periplasm)
   ATP [cytosol] + H2O [cytosol] + Phosphatidylethanolamine (dihexadec-9enoyl, n-C16:1) [cytosol] -> ADP [cytosol] + H+ [cytosol] + Phosphate [cytosol] + Phosphatidylethanolamine (dihexadec-9enoyl, n-C16:1) [periplasm]
   Genes: WP_092496098.1 or WP_092496829.1 or WP_092497124.1

66. Phosphatidylethanolamine transport via ABC system (n-C18:0, periplasm)
   ATP [cytosol] + H2O [cytosol] + Phosphatidylethanolamine (dioctadecanoyl, n-C18:0) [cytosol] -> ADP [cytosol] + H+ [cytosol] + Phosphate [cytosol] + Phosphatidylethanolamine (dioctadecanoyl, n-C18:0) [periplasm]
   Genes: WP_092496098.1 or WP_092496829.1 or WP_092497124.1

67. Phosphatidylethanolamine transport via ABC system (n-C18:1, periplasm)
   ATP [cytosol] + H2O [cytosol] + Phosphatidylethanolamine (dioctadec-11-enoyl, n-C18:1) [cytosol] -> ADP [cytosol] + H+ [cytosol] + Phosphate [cytosol] + Phosphatidylethanolamine (dioctadec-11-enoyl, n-C18:1) [periplasm]
   Genes: WP_092496098.1 or WP_092496829.1 or WP_092497124.1

68. Phosphatidylglycerol transport via ABC system (n-C12:0, periplasm)
   ATP [cytosol] + H2O [cytosol] + Phosphatidylglycerol (didodecanoyl, n-C12:0) [cytosol] -> ADP [cytosol] + H+ [cytosol] + Phosphate [cytosol] + Phosphatidylglycerol (didodecanoyl, n-C12:0) [periplasm]
   Genes: WP_092496098.1 or WP_092496829.1

69. Phosphatidylglycerol transport via ABC system (n-C14:0, periplasm)
   ATP [cytosol] + H2O [cytosol] + Phosphatidylglycerol (ditetradecanoyl, n-C14:0) [cytosol] -> ADP [cytosol] + H+ [cytosol] + Phosphate [cytosol] + Phosphatidylglycerol (ditetradecanoyl, n-C14:0) [periplasm]
   Genes: WP_092496098.1 or WP_092496829.1

70. Phosphatidylglycerol transport via ABC system (n-C14:1, periplasm)
   ATP [cytosol] + H2O [cytosol] + Phosphatidylglycerol (ditetradec-7-enoyl, n-C14:1) [cytosol] -> ADP [cytosol] + H+ [cytosol] + Phosphate [cytosol] + Phosphatidylglycerol (ditetradec-7-enoyl, n-C14:1) [periplasm]
   Genes: WP_092496098.1 or WP_092496829.1

71. Phosphatidylglycerol transport via ABC system (n-C16:0, periplasm)
   ATP [cytosol] + H2O [cytosol] + Phosphatidylglycerol (dihexadecanoyl, n-C16:0) [cytosol] -> ADP [cytosol] + H+ [cytosol] + Phosphate [cytosol] + Phosphatidylglycerol (dihexadecanoyl, n-C16:0) [periplasm]
   Genes: WP_092496098.1 or WP_092496829.1

72. Phosphatidylglycerol transport via ABC system (n-C16:1, periplasm)
   ATP [cytosol] + H2O [cytosol] + Phosphatidylglycerol (dihexadec-9-enoyl, n-C16:1) [cytosol] -> ADP [cytosol] + H+ [cytosol] + Phosphate [cytosol] + Phosphatidylglycerol (dihexadec-9-enoyl, n-C16:1) [periplasm]
   Genes: WP_092496098.1 or WP_092496829.1

73. Phosphatidylglycerol transport via ABC system (n-C18:0, periplasm)
   ATP [cytosol] + H2O [cytosol] + Phosphatidylglycerol (dioctadecanoyl, n-C18:0) [cytosol] -> ADP [cytosol] + H+ [cytosol] + Phosphate [cytosol] + Phosphatidylglycerol (dioctadecanoyl, n-C18:0) [periplasm]
   Genes: WP_092496098.1 or WP_092496829.1

74. Phosphatidylglycerol transport via ABC system (n-C18:1, periplasm)
   ATP [cytosol] + H2O [cytosol] + Phosphatidylglycerol (dioctadec-11-enoyl, n-C18:1) [cytosol] -> ADP [cytosol] + H+ [cytosol] + Phosphate [cytosol] + Phosphatidylglycerol (dioctadec-11-enoyl, n-C18:1) [periplasm]
   Genes: WP_092496098.1 or WP_092496829.1

75. Phosphatidylglycerophosphate transport via ABC system (n-C12:0, periplasm)
   ATP [cytosol] + H2O [cytosol] + Phosphatidylglycerophosphate (didodecanoyl, n-C12:0) [cytosol] -> ADP [cytosol] + H+ [cytosol] + Phosphate [cytosol] + Phosphatidylglycerophosphate (didodecanoyl, n-C12:0) [periplasm]
   Genes: WP_092496098.1 or WP_092496829.1 or WP_092497124.1

76. Phosphatidylglycerophosphate transport via ABC system (n-C14:0, periplasm)
   ATP [cytosol] + H2O [cytosol] + Phosphatidylglycerophosphate (ditetradecanoyl, n-C14:0) [cytosol] -> ADP [cytosol] + H+ [cytosol] + Phosphate [cytosol] + Phosphatidylglycerophosphate (ditetradecanoyl, n-C14:0) [periplasm]
   Genes: WP_092496098.1 or WP_092496829.1

77. Phosphatidylglycerophosphate transport via ABC system (n-C14:1, periplasm)
   ATP [cytosol] + H2O [cytosol] + Phosphatidylglycerophosphate (ditetradec-7-enoyl, n-C14:1) [cytosol] -> ADP [cytosol] + H+ [cytosol] + Phosphate [cytosol] + Phosphatidylglycerophosphate (ditetradec-7-enoyl, n-C14:1) [periplasm]
   Genes: WP_092496098.1 or WP_092496829.1

78. Phosphatidylglycerophosphate transport via ABC system (n-C16:0, periplasm)
   ATP [cytosol] + H2O [cytosol] + Phosphatidylglycerophosphate (dihexadecanoyl, n-C16:0) [cytosol] -> ADP [cytosol] + H+ [cytosol] + Phosphate [cytosol] + Phosphatidylglycerophosphate (dihexadecanoyl, n-C16:0) [periplasm]
   Genes: WP_092496098.1 or WP_092496829.1 or WP_092497124.1

79. Phosphatidylglycerophosphate transport via ABC system (n-C16:1, periplasm)
   ATP [cytosol] + H2O [cytosol] + Phosphatidylglycerophosphate (dihexadec-9-enoyl, n-C16:1) [cytosol] -> ADP [cytosol] + H+ [cytosol] + Phosphate [cytosol] + Phosphatidylglycerophosphate (dihexadec-9-enoyl, n-C16:1) [periplasm]
   Genes: WP_092496098.1 or WP_092496829.1 or WP_092497124.1

80. Phosphatidylglycerophosphate transport via ABC system (n-C18:0, periplasm)
   ATP [cytosol] + H2O [cytosol] + Phosphatidylglycerophosphate (dioctadecanoyl, n-C18:0) [cytosol] -> ADP [cytosol] + H+ [cytosol] + Phosphate [cytosol] + Phosphatidylglycerophosphate (dioctadecanoyl, n-C18:0) [periplasm]
   Genes: WP_092496098.1 or WP_092496829.1 or WP_092497124.1

81. Phosphatidylglycerophosphate transport via ABC system (n-C18:1, periplasm)
   ATP [cytosol] + H2O [cytosol] + Phosphatidylglycerophosphate (dioctadec-11-enoyl, n-C18:1) [cytosol] -> ADP [cytosol] + H+ [cytosol] + Phosphate [cytosol] + Phosphatidylglycerophosphate (dioctadec-11-enoyl, n-C18:1) [periplasm]
   Genes: WP_092496098.1 or WP_092496829.1 or WP_092497124.1

82. L-phenylalanine reversible transport via proton symport (periplasm)
   H+ [periplasm] + L-Phenylalanine [periplasm] <-> H+ [cytosol] + L-Phenylalanine [cytosol]
   Genes: WP_092494642.1 or WP_092496575.1

83. Na+/Propionate symporter (periplasm)
   Sodium [periplasm] + Propionate (n-C3:0) [periplasm] -> Sodium [cytosol] + Propionate (n-C3:0) [cytosol]

84. 3-phenylpropionate transport via proton symport, reversible (periplasm)
   H+ [periplasm] + Phenylpropanoate [periplasm] <-> H+ [cytosol] + Phenylpropanoate [cytosol]
   Genes: WP_092495953.1

85. L-proline transport via ABC system (periplasm)
   ATP [cytosol] + H2O [cytosol] + L-Proline [periplasm] -> ADP [cytosol] + H+ [cytosol] + Phosphate [cytosol] + L-Proline [cytosol]
   Genes: (WP_092496531.1 and WP_092496532.1 and WP_092496533.1) or (WP_092495342.1 and WP_092495343.1 and WP_092495344.1 and WP_092495345.1) or (WP_092495195.1 and WP_092495196.1 and WP_092495197.1 and WP_092495198.1 and WP_092495201.1)

86. L-proline reversible transport via proton symport (periplasm)
   H+ [periplasm] + L-Proline [periplasm] <-> H+ [cytosol] + L-Proline [cytosol]
   Genes: WP_092494895.1

87. L-Prolinylglycine (Pro-Gly) transport via ABC system (periplasm)
   ATP [cytosol] + H2O [cytosol] + L-Prolinylglycine [periplasm] -> ADP [cytosol] + H+ [cytosol] + Phosphate [cytosol] + L-Prolinylglycine [cytosol]
   Genes: WP_092496909.1 and WP_092496910.1 and WP_092496912.1 and WP_092496913.1 and WP_092497013.1

88. Putrescine transport via ABC system (periplasm), EC 3.6.3.31
   ATP [cytosol] + H2O [cytosol] + Putrescine [periplasm] -> ADP [cytosol] + H+ [cytosol] + Phosphate [cytosol] + Putrescine [cytosol]
   Genes: WP_092495643.1 or (WP_092495208.1 and WP_092495213.1 and WP_092495646.1 and WP_092495647.1) or (WP_092497235.1 and WP_092497237.1 and WP_092497239.1 and WP_092497326.1) or (WP_092498094.1 and WP_092498096.1 and WP_092498098.1 and WP_092498142.1) or (WP_092498096.1 and WP_092498098.1 and WP_092498142.1 and WP_092499238.1)

89. D-ribose transport via ABC system (periplasm), EC 3.6.3.17
   ATP [cytosol] + H2O [cytosol] + D-Ribose [periplasm] -> ADP [cytosol] + H+ [cytosol] + Phosphate [cytosol] + D-Ribose [cytosol]
   Genes: WP_092496674.1 or (WP_092495526.1 and WP_092495890.1 and WP_092496434.1) or (WP_092495526.1 and WP_092496434.1 and WP_092499121.1) or (WP_092497766.1 and WP_092497768.1 and WP_092497770.1) or (WP_092495800.1 and WP_092497766.1 and WP_092497770.1 and WP_092497772.1) or (WP_092497766.1 and WP_092497768.1 and WP_092497770.1 and WP_092497772.1)

90. L-serine reversible transport via proton symport (periplasm)
   H+ [periplasm] + L-Serine [periplasm] <-> H+ [cytosol] + L-Serine [cytosol]

91. Shikimate transport in via proton symport (periplasm)
   H+ [periplasm] + Shikimate [periplasm] -> H+ [cytosol] + Shikimate [cytosol]
   Genes: WP_092494895.1 or WP_092495808.1

92. Sulfite transport via ABC system (periplasm)
   ATP [cytosol] + H2O [cytosol] + Sulfite [periplasm] -> ADP [cytosol] + H+ [cytosol] + Phosphate [cytosol] + Sulfite [cytosol]
   Genes: WP_092497122.1 and WP_092497457.1 and WP_092497459.1 and WP_092497627.1

93. D Tartrate facilitated transport periplasm
   D-tartrate [periplasm] <-> D-tartrate [cytosol]

94. Taurine transport via ABC system (periplasm), EC 3.6.3.36
   ATP [cytosol] + H2O [cytosol] + Taurine [periplasm] -> ADP [cytosol] + H+ [cytosol] + Phosphate [cytosol] + Taurine [cytosol]
   Genes: (WP_092495083.1 and WP_092495086.1 and WP_092496699.1) or (WP_092495086.1 and WP_092496699.1 and WP_092496701.1) or (WP_092495118.1 and WP_092495885.1 and WP_092496699.1) or (WP_092497104.1 and WP_092497106.1 and WP_092497108.1)

95. L-tyrosine reversible transport via proton symport (periplasm)
   H+ [periplasm] + L-Tyrosine [periplasm] <-> H+ [cytosol] + L-Tyrosine [cytosol]
   Genes: WP_092494642.1 or WP_092496575.1

96. UHBZ1t LPAREN pp RPAREN
   H+ [periplasm] + 4-Hydroxybenzoate [periplasm] <-> 4-Hydroxybenzoate [cytosol] + H+ [cytosol]
   Genes: WP_092497200.1

97. L-valine transport via ABC system (periplasm)
   ATP [cytosol] + H2O [cytosol] + L-Valine [periplasm] -> ADP [cytosol] + H+ [cytosol] + Phosphate [cytosol] + L-Valine [cytosol]
   Genes: (WP_092495342.1 and WP_092495343.1 and WP_092495344.1 and WP_092495345.1) or (WP_092495476.1 and WP_092495478.1 and WP_092495479.1 and WP_092495480.1 and WP_092495481.1) or (WP_092495478.1 and WP_092495479.1 and WP_092495480.1 and WP_092495481.1 and WP_092495877.1)

98. Vanillateproton symport transport
   H+ [periplasm] + Vanillate [periplasm] <-> H+ [cytosol] + Vanillate [cytosol]
   Genes: WP_092495534.1

99. Vanillinproton symport transport
   H+ [periplasm] + Vanillin [periplasm] <-> H+ [cytosol] + Vanillin [cytosol]
   Genes: WP_092495534.1

100. D-xylose transport via ABC system (periplasm)
   ATP [cytosol] + H2O [cytosol] + D-Xylose [periplasm] -> ADP [cytosol] + H+ [cytosol] + Phosphate [cytosol] + D-Xylose [cytosol]
   Genes: (WP_092497527.1 and WP_092497631.1 and WP_092497633.1) or (WP_092497631.1 and WP_092497633.1 and WP_092499189.1)

101. D-xylose transport in via proton symport (periplasm)
   H+ [periplasm] + D-Xylose [periplasm] -> H+ [cytosol] + D-Xylose [cytosol]
   Genes: WP_092495226.1

102. L-arabinose transport via ABC system (periplasm), EC 3.6.3.17
   ATP [cytosol] + H2O [cytosol] + L-Arabinose [periplasm] -> ADP [cytosol] + L-Arabinose [cytosol] + H+ [cytosol] + Phosphate [cytosol]
   Genes: WP_092499057.1 and WP_092499058.1 and WP_092499211.1

103. L-arabinose transport via proton symport (periplasm)
   L-Arabinose [periplasm] + H+ [periplasm] <-> L-Arabinose [cytosol] + H+ [cytosol]
   Genes: WP_092495226.1

104. L-arabinose transport via proton antiport (periplasm)
   L-Arabinose [cytosol] + H+ [periplasm] -> H+ [cytosol] + L-Arabinose [periplasm]
   Genes: WP_092494817.1

105. L-arginine transport via ABC system (periplasm), EC 3.6.3.21
   ATP [cytosol] + H2O [cytosol] + L-Arginine [periplasm] -> ADP [cytosol] + L-Arginine [cytosol] + H+ [cytosol] + Phosphate [cytosol]
   Genes: (WP_092495358.1 and WP_092497858.1) or (WP_092494935.1 and WP_092495035.1 and WP_092495037.1 and WP_092495038.1) or (WP_092495342.1 and WP_092495343.1 and WP_092495344.1 and WP_092495345.1)

106. L-arginine transport out via proton antiport (cytoplasm to periplasm)
   L-Arginine [cytosol] + H+ [periplasm] -> H+ [cytosol] + L-Arginine [periplasm]
   Genes: WP_092496918.1

107. D-carnitine outward transport (H+ antiport)
   D-Carnitine [periplasm] + H+ [periplasm] <-> D-Carnitine [cytosol] + H+ [cytosol]
   Genes: WP_092494895.1

108. L-carnitine/D-carnitine antiporter (periplasm)
   D-Carnitine [cytosol] + L-Carnitine [periplasm] -> L-Carnitine [cytosol] + D-Carnitine [periplasm]

109. L-cysteine export via ABC system (cytoplasm to periplasm), EC 3.6.3.21
   ATP [cytosol] + L-Cysteine [cytosol] + H2O [cytosol] -> ADP [cytosol] + H+ [cytosol] + Phosphate [cytosol] + L-Cysteine [periplasm]
   Genes: WP_092494841.1 and WP_092494842.1

110. L-cysteine uptake via ABC system (periplasm), EC 3.6.3.21
   ATP [cytosol] + H2O [cytosol] + L-Cysteine [periplasm] -> ADP [cytosol] + L-Cysteine [cytosol] + H+ [cytosol] + Phosphate [cytosol]
   Genes: WP_092494932.1 and WP_092494933.1 and WP_092494934.1

111. L-cysteine export via facilitated transport
   L-Cysteine [cytosol] -> L-Cysteine [periplasm]
   Genes: WP_092495382.1 or WP_092496071.1

112. D-arabinose transport via ABC system (periplasm)
   ATP [cytosol] + H2O [cytosol] + D Arabinose [periplasm] -> ADP [cytosol] + H+ [cytosol] + Phosphate [cytosol] + D Arabinose [cytosol]
   Genes: WP_092499057.1 and WP_092499058.1 and WP_092499211.1

113. D-arabinose transport via proton antiport (periplasm)
   H+ [periplasm] + D Arabinose [cytosol] -> H+ [cytosol] + D Arabinose [periplasm]
   Genes: WP_092494817.1 or WP_092496329.1

114. D-arabinose transport via proton symport (periplasm)
   H+ [periplasm] + D Arabinose [periplasm] -> H+ [cytosol] + D Arabinose [cytosol]
   Genes: WP_092495226.1

115. Glutathione export via ABC system (cytoplasm to periplasm)
   ATP [cytosol] + Reduced glutathione [cytosol] + H2O [cytosol] -> ADP [cytosol] + H+ [cytosol] + Phosphate [cytosol] + Reduced glutathione [periplasm]
   Genes: WP_092494841.1 and WP_092494842.1

116. Reduced glutathione via ABC system (periplasm)
   ATP [cytosol] + H2O [cytosol] + Reduced glutathione [periplasm] -> ADP [cytosol] + Reduced glutathione [cytosol] + H+ [cytosol] + Phosphate [cytosol]
   Genes: (WP_092495698.1 and WP_092497888.1 and WP_092498827.1 and WP_092498855.1) or (WP_092497291.1 and WP_092497888.1 and WP_092498827.1 and WP_092498855.1) or (WP_092497728.1 and WP_092497888.1 and WP_092498827.1 and WP_092498855.1)

117. Indole transport via proton symport, irreversible (periplasm)
   H+ [cytosol] + Indole [cytosol] -> H+ [periplasm] + Indole [periplasm]
   Genes: WP_092497207.1 or WP_092499007.1 or (WP_092495031.1 and WP_092498875.1) or (WP_092498339.1 and WP_092498875.1) or (WP_092496850.1 and WP_092498339.1 and WP_092498875.1)

118. Indole transport via proton symport, reversible (periplasm)
   H+ [periplasm] + Indole [periplasm] <-> H+ [cytosol] + Indole [cytosol]

119. Lactose transport via proton aniport (periplasm)
   Lactose [cytosol] + H+ [periplasm] -> H+ [cytosol] + Lactose [periplasm]
   Genes: WP_092494817.1

120. Lactose transport via proton symport (periplasm)
   H+ [periplasm] + Lactose [periplasm] <-> H+ [cytosol] + Lactose [cytosol]

121. L-lysine transport via ABC system (periplasm), EC 3.6.3.21
   ATP [cytosol] + H2O [cytosol] + L-Lysine [periplasm] -> ADP [cytosol] + H+ [cytosol] + L-Lysine [cytosol] + Phosphate [cytosol]
   Genes: (WP_092495358.1 and WP_092497858.1) or (WP_092494935.1 and WP_092495035.1 and WP_092495037.1 and WP_092495038.1) or (WP_092494936.1 and WP_092494937.1 and WP_092495352.1 and WP_092496886.1)

122. L-lysine transport out via proton antiport (cytoplasm to periplasm)
   L-Lysine [cytosol] + H+ [periplasm] -> H+ [cytosol] + L-Lysine [periplasm]
   Genes: WP_092496918.1

123. Melibiose transport in via symport (periplasm)
   H+ [periplasm] + Melibiose [periplasm] -> H+ [cytosol] + Melibiose [cytosol]

124. Melibiose transport in via antiport (periplasm)
   Melibiose [cytosol] + H+ [periplasm] -> H+ [cytosol] + Melibiose [periplasm]
   Genes: WP_092494817.1

125. Spermidine transport via ABC system (periplasm), EC 3.6.3.31
   ATP [cytosol] + H2O [cytosol] + Spermidine [periplasm] -> ADP [cytosol] + H+ [cytosol] + Phosphate [cytosol] + Spermidine [cytosol]
   Genes: (WP_092495208.1 and WP_092495213.1 and WP_092495646.1 and WP_092495647.1) or (WP_092497235.1 and WP_092497237.1 and WP_092497239.1 and WP_092497326.1)

126. Spermidine transport out via proton antiport (periplasm)
   Spermidine [cytosol] + H+ [periplasm] -> H+ [cytosol] + Spermidine [periplasm]

127. L-threonine transport via ABC system (periplasm)
   ATP [cytosol] + H2O [cytosol] + L-Threonine [periplasm] -> ADP [cytosol] + H+ [cytosol] + Phosphate [cytosol] + L-Threonine [cytosol]
   Genes: WP_092495478.1 and WP_092495479.1 and WP_092495480.1 and WP_092495481.1 and WP_092495877.1

128. L-threonine efflux transport via proton antiport (periplasm)
   L-Threonine [cytosol] + H+ [periplasm] -> H+ [cytosol] + L-Threonine [periplasm]
   Genes: WP_092497836.1

Subsystem: Transport, Inner Membrane